Organism: Sediminispirochaeta smaragdinae DSM 11293, genome GCF_000143985.1 (Spirochaetota); 7 of 10 orthologous groups of one pathway present.

- AcoB, Pyruvate/2-oxoglutarate/acetoin dehydrogenase complex, dehydrogenase (E1) component, beta subunit (COG0022; EC 1.2.4.1): SPIRS_RS02990 (WP_013253199.1, 326 aa)
  N(6)-[(R)-lipoyl]-L-lysyl-[protein] + pyruvate + H(+) = N(6)-[(R)-S(8)-acetyldihydrolipoyl]-L-lysyl-[protein] + CO2
- AceF, Pyruvate/2-oxoglutarate dehydrogenase complex, dihydrolipoamide acyltransferase (E2) component (COG0508; EC 2.3.1.12): SPIRS_RS02985 (WP_013253198.1, 430 aa)
  N(6)-[(R)-dihydrolipoyl]-L-lysyl-[protein] + acetyl-CoA = N(6)-[(R)-S(8)-acetyldihydrolipoyl]-L-lysyl-[protein] + CoA
- PorA, Pyruvate:ferredoxin oxidoreductase or related 2-oxoacid:ferredoxin oxidoreductase, alpha subunit (COG0674; EC 1.2.7.1): SPIRS_RS03100 (WP_013253218.1, 350 aa), SPIRS_RS03150 (WP_013253227.1, 1186 aa)
  2 oxidized [2Fe-2S]-[ferredoxin] + pyruvate + CoA = 2 reduced [2Fe-2S]-[ferredoxin] + acetyl-CoA + CO2 + H(+)
- PorB, Pyruvate:ferredoxin oxidoreductase or related 2-oxoacid:ferredoxin oxidoreductase, beta subunit (COG1013; EC 1.2.7.1): SPIRS_RS03105 (WP_013253219.1, 251 aa), SPIRS_RS03150 (WP_013253227.1, 1186 aa)
  2 oxidized [2Fe-2S]-[ferredoxin] + pyruvate + CoA = 2 reduced [2Fe-2S]-[ferredoxin] + acetyl-CoA + CO2 + H(+)
- PorG, Pyruvate:ferredoxin oxidoreductase or related 2-oxoacid:ferredoxin oxidoreductase, gamma subunit (COG1014; EC 1.2.7.1): SPIRS_RS03110 (WP_013253220.1, 177 aa), SPIRS_RS03150 (WP_013253227.1, 1186 aa), SPIRS_RS16930 (WP_013255907.1, 198 aa)
  2 oxidized [2Fe-2S]-[ferredoxin] + pyruvate + CoA = 2 reduced [2Fe-2S]-[ferredoxin] + acetyl-CoA + CO2 + H(+)
- AcoA, TPP-dependent pyruvate or acetoin dehydrogenase subunit alpha (COG1071; EC 1.2.4.1): SPIRS_RS02995 (WP_013253200.1, 318 aa)
  N(6)-[(R)-lipoyl]-L-lysyl-[protein] + pyruvate + H(+) = N(6)-[(R)-S(8)-acetyldihydrolipoyl]-L-lysyl-[protein] + CO2
- PflD, Pyruvate-formate lyase (COG1882; EC 2.3.1.54): SPIRS_RS01125 (WP_013252843.1, 806 aa), SPIRS_RS17750 (WP_013256065.1, 741 aa), SPIRS_RS20970 (WP_013256703.1, 780 aa)
  formate + acetyl-CoA = pyruvate + CoA
Not found in this genome: PorD (COG1144), AceE (COG2609), PDC1 (COG3961)

Pathway or system: Pyruvate oxidation.
